Pathway: Pyruvate metabolism - Marinivivus vitaminiproducens
KEGG pathway mvp00620
Organism: Marinivivus vitaminiproducens (Prokaryotes > Bacteria > Alphaproteobacteria > Marinivivus)
Projected from a reference pathway through KEGG orthologs, so not all of it need apply to this organism.
Only part of this genome's gene assignments is listed here.
Class: Metabolism > Carbohydrate metabolism

Reactions:
  Phosphoenolpyruvate => Pyruvate. ATP + Pyruvate <=> ADP + Phosphoenolpyruvate (R00200, EC 2.7.1.40). Catalysed by pyruvate kinase: pyk (P4R82_14675).
  Acetate <=> Acetyl adenylate. ATP + Acetate <=> Diphosphate + Acetyl adenylate (R00316, EC 6.2.1.1). Catalysed by acetyl-CoA synthetase: acs (P4R82_14415).
  Acetyl adenylate <=> Acetyl-CoA. Acetyl adenylate + CoA <=> AMP + Acetyl-CoA (R00236, EC 6.2.1.1). Catalysed by acetyl-CoA synthetase: acs.
  Phosphoenolpyruvate => Pyruvate. Nucleoside triphosphate + Pyruvate <=> NDP + Phosphoenolpyruvate (R02320, EC 2.7.1.40). Catalysed by pyruvate kinase: pyk.
  (S)-Malate <=> Fumarate. (S)-Malate <=> Fumarate + H2O (R01082, EC 4.2.1.2). Catalysed by fumarate hydratase, class II: fumC (P4R82_13440).
  Methylglyoxal => Pyruvate. Methylglyoxal + NAD+ + H2O <=> Pyruvate + NADH + H+ (R00203, EC 1.2.1.22). Catalysed by lactaldehyde dehydrogenase / glycolaldehyde dehydrogenase: aldA (P4R82_21750).
  (S)-Lactaldehyde => (S)-Lactate. (S)-Lactaldehyde + NAD+ + H2O <=> (S)-Lactate + NADH + H+ (R01446, EC 1.2.1.22). Catalysed by lactaldehyde dehydrogenase / glycolaldehyde dehydrogenase: aldA.
